# Autophagy - animal - Liolophura japonica (common chiton)
KEGG pathway ljp04140
Organism: Liolophura japonica (common chiton) (Eukaryotes > Animals > other Protostomes > Mollusks)
Projected from a reference pathway through KEGG orthologs, so not all of it need apply to this organism.
Only part of this genome's gene assignments is listed here.
Class: Cellular Processes > Transport and catabolism

## Interactions and regulation (reference wiring, genes placed by orthology)
- 135461457 [INS] indirectly activates 135466256 [KRAS]/135477628 [MRAS]/135466551 [RRAS2].
- 135466256 [KRAS]/135477628 [MRAS]/135466551 [RRAS2] indirectly activates 135466717 [PDPK1].
- 135466717 [PDPK1] activates 135468460 [AKT] by phosphorylation.
- 135468460 [AKT] inhibits 135461338 [TSC2] by phosphorylation.
- 135461338 [TSC2] inhibits 135470222 [RHEB].
- 135470222 [RHEB] activates the complex of 135471610 [RAPTOR] + 135470388 [DEPTOR] + 135465452 [MTOR] + 135471680 [MLST8].
- The complex of 135471610 [RAPTOR] + 135470388 [DEPTOR] + 135465452 [MTOR] + 135471680 [MLST8] activates 135461642 [IGBP1] and 135476849 [RPS6KB].
- The complex of 135471610 [RAPTOR] + 135470388 [DEPTOR] + 135465452 [MTOR] + 135471680 [MLST8] inhibits 135476949 [ULK2] and 135472536 [ATG13] by phosphorylation.
- 135461642 [IGBP1] activates 135461975 [PPP2C].
- 135461975 [PPP2C] inhibits 135476949 [ULK2] by dephosphorylation.
- 135476949 [ULK2] activates 135467094 [ATG2], 135469954 [RB1CC1], 135472536 [ATG13], 135464506 [BECN] and 135481850 [SMCR8] by phosphorylation.
- 135476949 [ULK2] activates 135467899 [ATG14L].
- 135476949 [ULK2] binds 135468465 [ATG101].
- 135472536 [ATG13] activates 135477435 [ATG9], 135467899 [ATG14L] and 135476229 [VMP1].
- 135472536 [ATG13] binds 135469954 [RB1CC1] and 135468465 [ATG101].
- 135469954 [RB1CC1] activates 135479315 [ATG16L1].
- 135476229 [VMP1] activates 135464506 [BECN].
- 135464506 [BECN] activates 135468661 [NRBF2] and 135472375 [PIK3C3].
- 135468661 [NRBF2] activates 135472375 [PIK3C3].
- 135472375 [PIK3C3] activates 1-Phosphatidyl-D-myo-inositol by phosphorylation.
- 135467899 [ATG14L] activates 135468661 [NRBF2].
- 135467899 [ATG14L] binds 135464506 [BECN].
- 135467094 [ATG2] binds 135471302 [WIPI1_2]/135468210 [WDR45].
- 135471302 [WIPI1_2]/135468210 [WDR45] activates 135479315 [ATG16L1].
- 135474665 [PIK3CA_B_D]/135470408 [PIK3R1_2_3] activates Phosphatidylinositol-3,4,5-trisphosphate by phosphorylation.
- Phosphatidylinositol-3,4,5-trisphosphate activates 135466717 [PDPK1].
- 135466841 [PTEN] inhibits Phosphatidylinositol-3,4,5-trisphosphate by dephosphorylation.
- 135473793 [MAP2K1] activates 135464236 [ERK]/135476623 [ERK] by phosphorylation.
- 135464236 [ERK]/135476623 [ERK] activates 135461338 [TSC2] by phosphorylation.
- 135470388 [DEPTOR] inhibits 135465452 [MTOR].
- The complex of 135471169 [C9ORF72] + 135473444 [WDR41] + 135481850 [SMCR8] activates 135462429 [RAB8A]/135462693 [RAB8A]/135481755 [RAB39B].
- 135462429 [RAB8A]/135462693 [RAB8A]/135481755 [RAB39B] binds GDP.
- 135462429 [RAB8A]/135462693 [RAB8A]/135481755 [RAB39B] binds GTP.
- 135462429 [RAB8A]/135462693 [RAB8A]/135481755 [RAB39B] activates 135473582 [SQSTM1].
- 135466251 [RAB1A] activates 135471169 [C9ORF72].
- 135471169 [C9ORF72] binds 135476949 [ULK2], 135472536 [ATG13] and 135469954 [RB1CC1].
- 135468869 [HIF1A] indirectly activates 135469139 [BNIP3].
- 135469139 [BNIP3] inhibits 135470222 [RHEB] and 135472428 [BCL2L1].
- 135472428 [BCL2L1] inhibits 135464506 [BECN].
- 135469657 [PRKCD] activates 135466734 [JNK].
- 135466734 [JNK] inhibits 135472428 [BCL2L1] by phosphorylation.
- The complex of 135479100 [RRAGA_B] + 135463577 [RRAGC_D] activates the complex of 135471610 [RAPTOR] + 135470388 [DEPTOR] + 135465452 [MTOR] + 135471680 [MLST8].
- 135471680 [MLST8] binds 135465452 [MTOR].
- 135481239 [STK11] activates 135469589 [PRKAA] by phosphorylation.
- 135469589 [PRKAA] activates 135461338 [TSC2] by phosphorylation.
- 135469589 [PRKAA] inhibits 135471610 [RAPTOR] by phosphorylation.
- 135471610 [RAPTOR] binds 135465452 [MTOR].
- 135476240 [CAMKK2] activates 135469589 [PRKAA] by phosphorylation.
- 135469638 [PKA] inhibits 135469589 [PRKAA], 135476949 [ULK2], 135472536 [ATG13] and 135466380 [MAP1LC] by phosphorylation.
- 135470057 [ITPR1] inhibits 135464506 [BECN].
- 135475175 [TP53INP2] activates 135476229 [VMP1] and 135466380 [MAP1LC].
- 135462917 [STX17] activates 135467899 [ATG14L].
- 135472720 [SUPT20H] activates 135477435 [ATG9].
- 135480304 [SH3GLB1] activates 135479260 [UVRAG] and 135477435 [ATG9].
- 135479260 [UVRAG] indirectly inhibits 135467899 [ATG14L].
- 135479260 [UVRAG] activates 135464506 [BECN].
- 135470135 [ERN1] indirectly activates 135466734 [JNK].
- 135472564 [DAPK] activates 135464506 [BECN] by phosphorylation.
- 135472738 [HMGB1] activates 135464506 [BECN].
- 135475227 [PIK3R4] activates 135472375 [PIK3C3].
- 135476281 [MTMR3_4] inhibits 1-Phosphatidyl-1D-myo-inositol 3-phosphate by dephosphorylation.
- 1-Phosphatidyl-1D-myo-inositol 3-phosphate activates 135471302 [WIPI1_2]/135468210 [WDR45] and 135466304 [ZFYVE1].
- 135469886 [MTMR14] inhibits 1-Phosphatidyl-1D-myo-inositol 3-phosphate by dephosphorylation.
- 135479034 [ATG7] activates 135480103 [ATG12] and 135466380 [MAP1LC].
- 135480103 [ATG12] binds 135468636 [ATG5].
- 135470658 [ATG10L] activates 135480103 [ATG12].
- 135479315 [ATG16L1] binds the complex of 135468636 [ATG5] + 135480103 [ATG12].
- 135472435 [RAB33B] activates 135479315 [ATG16L1].
- The complex of 135480103 [ATG12] + 135468636 [ATG5] + 135479315 [ATG16L1] indirectly activates 135466380 [MAP1LC].
- 135471859 [ATG4]/135479899 [ATG4] activates 135466380 [MAP1LC].
- Phosphatidylethanolamine binds 135466380 [MAP1LC].
- 135466380 [MAP1LC] binds 135473582 [SQSTM1]/135463989 [TAX1BP1]/135461440 [WDFY3].
- 135473582 [SQSTM1]/135463989 [TAX1BP1]/135461440 [WDFY3] binds 135481165 [RP-L40e] group (135481165 [RP-L40e], 135466663 [RP-S27Ae], 135473846 [UBB_C], 135479320 [UBB_C]).
- 135462917 [STX17] binds 135476296 [SNAP29].
- 135466480 [YKT6] binds 135476296 [SNAP29].
- 135466380 [MAP1LC] binds 135469711 [EPG5], 135463688 [VPS11] group (135463688 [VPS11], 135475265 [VPS16], 135466481 [VPS18], 135476164 [VPS33A], 135466557 [VPS39], 135477861 [VPS41]), 135469102 [BIRC6] and 135464595 [GORASP].
- 135469711 [EPG5] binds 135470109 [RAB7A].
- 135464595 [GORASP] binds 135479161 [LAMP1_2]/135479582 [LAMP1_2].
- 135463688 [VPS11] group binds 135470109 [RAB7A].

## Genes
- 135472375: phosphatidylinositol 3-kinase [K00914; EC 2.7.1.137]
- 135474665: phosphatidylinositol 4,5-bisphosphate 3-kinase catalytic subunit delta isoform-like [K00922; EC 2.7.1.153]
- 135466841: phosphatidylinositol-3,4,5-trisphosphate 3-phosphatase and dual-specificity protein phosphatase PTEN [K01110; EC 3.1.3.16, 3.1.3.48, 3.1.3.67]
- 135463596: cathepsin B-like [K01363; EC 3.4.22.1]
- 135462449: procathepsin L-like [K01365; EC 3.4.22.15]
- 135462450: procathepsin L-like [K01365; EC 3.4.22.15]
- 135462756: procathepsin L-like [K01365; EC 3.4.22.15]
- 135462872: procathepsin L-like [K01365; EC 3.4.22.15]
- 135462926: procathepsin L-like [K01365; EC 3.4.22.15]
- 135463165: procathepsin L-like [K01365; EC 3.4.22.15]
- 135463186: procathepsin L-like [K01365; EC 3.4.22.15]
- 135463194: procathepsin L-like [K01365; EC 3.4.22.15]
- 135463206: procathepsin L-like [K01365; EC 3.4.22.15]
- 135468887: procathepsin L-like [K01365; EC 3.4.22.15]
- 135471738: cathepsin L2-like isoform X1 [K01365; EC 3.4.22.15]
- 135480768: procathepsin L-like [K01365; EC 3.4.22.15]
- 135466266: lysosomal aspartic protease-like isoform X1 [K01379; EC 3.4.23.5]
- 135470408: phosphoinositide-3-kinase regulatory subunit alpha/beta/delta [K02649]
- 135481165: ubiquitin-large subunit ribosomal protein L40e [K02927]
- 135466663: ubiquitin-ribosomal protein eS31 fusion protein [K02977]
- 135469638: protein kinase A [K04345; EC 2.7.11.11]
- 135473793: mitogen-activated protein kinase kinase 1 [K04368; EC 2.7.12.2]
- 135464236: mitogen-activated protein kinase 1-like [K04371; EC 2.7.11.24]
- 135476623: mitogen-activated protein kinase 1-like [K04371; EC 2.7.11.24]
- 135461975: serine/threonine-protein phosphatase 2A catalytic subunit beta isoform [K04382; EC 3.1.3.16]
- 135466734: mitogen-activated protein kinase 8/9/10 (c-Jun N-terminal kinase) [K04440; EC 2.7.11.24]
- 135468460: RAC serine/threonine-protein kinase [K04456; EC 2.7.11.1]
- 135461457: insulin [K04526]
- 135472428: Bcl-2-like 1 (apoptosis regulator Bcl-X) [K04570]
- 135476849: ribosomal protein S6 kinase beta [K04688; EC 2.7.11.1]
- 135470057: inositol 1,4,5-triphosphate receptor type 1 [K04958]
- 135469657: novel protein kinase C delta type [K06068; EC 2.7.11.13]
- 135466717: 3-phosphoinositide dependent protein kinase-1 [K06276; EC 2.7.11.1]
- 135479161: lysosome-associated membrane glycoprotein 1-like [K06528]
- 135479582: lysosome-associated membrane glycoprotein 1-like [K06528]
- 135469589: 5'-AMP-activated protein kinase, catalytic alpha subunit [K07198; EC 2.7.11.31]
- 135465452: serine/threonine-protein kinase mTOR [K07203; EC 2.7.11.1]
- 135471610: regulatory associated protein of mTOR [K07204]
- 135461338: tuberous sclerosis 2 [K07207]
- 135470222: Ras homolog enriched in brain [K07208]
- 135481239: serine/threonine-protein kinase 11 [K07298; EC 2.7.11.1]
- 135476240: calcium/calmodulin-dependent protein kinase kinase 2 [K07359; EC 2.7.11.17]
- 135466256: GTPase KRas [K07827]
- 135466551: ras-related protein R-Ras2-like [K07830]
- 135477628: Ras-related protein M-Ras [K07831]
- 135466251: ras-related protein Rab-1A [K07874]
- 135470109: ras-related protein rab7 [K07897; EC 3.6.5.2]
- 135462429: ras-related protein Rab-8A-like [K07901]
- 135462693: ras-related protein Rab-8A-like [K07901]
- 135472435: putative Ras-related protein Rab-33 [K07920]
- 135481755: Ras-related protein Rab-39B [K07925]
- 135471680: target of rapamycin complex subunit LST8 [K08266]
- 135468869: hypoxia-inducible factor 1 alpha [K08268]
- 135476949: serine/threonine-protein kinase ULK2 [K08269; EC 2.7.11.1]
- 135472536: autophagy-related protein 13 [K08331]
- 135475227: phosphoinositide-3-kinase, regulatory subunit 4 [K08333; EC 2.7.11.1]
- 135464506: beclin [K08334]
- 135480103: ubiquitin-like protein ATG12 [K08336]
- 135479034: ubiquitin-like modifier-activating enzyme ATG7 [K08337]
- 135468636: autophagy-related protein 5 [K08339]
- 135471859: cysteine protease ATG4C-like [K08342; EC 3.4.22.-]
- 135479899: cysteine protease ATG4B-like isoform X1 [K08342; EC 3.4.22.-]
- 135462917: syntaxin 17 [K08491]
- 135476296: synaptosomal-associated protein 29 [K08509]
- 135466480: synaptobrevin homolog YKT6 [K08516]
- 135473846: polyubiquitin-C-like [K08770]
- 135479320: polyubiquitin-C [K08770]
- 135472564: death-associated protein kinase [K08803; EC 2.7.11.1]
- 135470135: serine/threonine-protein kinase/endoribonuclease IRE1 [K08852; EC 2.7.11.1, 3.1.26.-]
- 135468342: eukaryotic translation initiation factor 2-alpha kinase 3 [K08860; EC 2.7.11.1]
- 135466380: microtubule-associated proteins 1A/1B light chain 3A-like [K10435]
- 135469102: baculoviral IAP repeat-containing protein 6-like isoform X1 [K10586; EC 2.3.2.23]
- 135472738: high mobility group protein B1-like [K10802]
- 135480304: endophilin-B1 [K11248]
- 135473582: sequestosome-1-like [K14381]
- 135469139: BCL2/adenovirus E1B 19 kDa protein-interacting protein 3 [K15464]
- 135479100: Ras-related GTP-binding protein A/B [K16185]
- 135463577: Ras-related GTP-binding protein C/D [K16186]
- 135467624: eIF-2-alpha kinase GCN2-like [K16196; EC 2.7.11.1]
- 135469954: RB1-inducible coiled-coil protein 1 [K17589]
- 135466304: zinc finger FYVE domain-containing protein 1 [K17603]
- 135461642: immunoglobulin-binding protein 1 [K17606]
- 135470658: ubiquitin-like-conjugating enzyme ATG10 [K17888]
- 135467899: beclin 1-associated autophagy-related key regulator [K17889]
- 135479315: autophagy-related protein 16-1 [K17890]
- 135467094: autophagy-related protein 2 [K17906]
- 135477435: autophagy-related protein 9 [K17907]
- 135471302: autophagy-related protein 18 [K17908]
- 135476281: myotubularin-related protein 3/4 [K18082; EC 3.1.3.48, 3.1.3.64, 3.1.3.95]
- 135469886: myotubularin-related protein 14 [K18086; EC 3.1.3.64, 3.1.3.95]
- 135468465: autophagy-related protein 101 [K19730]
- 135463688: vacuolar protein sorting-associated protein 11 [K20179]
- 135475265: vacuolar protein sorting-associated protein 16 [K20180]
- 135466481: vacuolar protein sorting-associated protein 18 [K20181]
- 135476164: vacuolar protein sorting-associated protein 33A [K20182]
- 135466557: Vam6/Vps39-like protein vacuolar protein sorting-associated protein 39 [K20183]
- 135477861: vacuolar protein sorting-associated protein 41 [K20184]
- 135470388: DEP domain-containing mTOR-interacting protein [K20402]
- 135472720: transcription factor SPT20 homolog [K21245]
- 135468661: nuclear receptor-binding factor 2 [K21246]
- 135475175: tumor protein p53-inducible nuclear protein 2 [K21247]
- 135476229: vacuole membrane protein 1 [K21248]
- 135479260: UV radiation resistance-associated gene protein [K21249]
- 135463989: Tax1-binding protein 1 [K21347]
- 135461440: WD repeat and FYVE domain-containing protein 3 [K22262]
- 135468210: LOW QUALITY PROTEIN: WD repeat domain phosphoinositide-interacting protein 3-like [K22991]
- 135471169: guanine nucleotide exchange protein C9orf72 [K23609]
- 135473444: WD repeat-containing protein 41 [K23610]
- 135481850: guanine nucleotide exchange protein SMCR8 [K23611]
- 135469711: ectopic P granules protein 5 [K23883]
- 135464595: Golgi reassembly-stacking protein [K26797]
